# D-Amino acid metabolism - Paradevosia tibetensis
KEGG pathway yti00470
Organism: Paradevosia tibetensis (Prokaryotes > Bacteria > Alphaproteobacteria > Paradevosia)
Projected from a reference pathway through KEGG orthologs, so not all of it need apply to this organism.
Class: Metabolism > Metabolism of other amino acids

Hydroxyproline degradation, trans-4-hydroxy-L-proline => 2-oxoglutarate (module M00948, partly present)
(1) Hydroxyproline <=> cis-4-Hydroxy-D-proline (R03296, EC 5.1.1.8). Catalysed by 4-hydroxyproline epimerase: FNA67_19620.
(2) cis-4-Hydroxy-D-proline => 1-Pyrroline-4-hydroxy-2-carboxylate. Reaction R11428. No gene is listed for this step.
(3) 1-Pyrroline-4-hydroxy-2-carboxylate => 2,5-Dioxopentanoate. 1-Pyrroline-4-hydroxy-2-carboxylate + H2O <=> 2,5-Dioxopentanoate + Ammonia (R02280, EC 3.5.4.22). Catalysed by 1-pyrroline-4-hydroxy-2-carboxylate deaminase: FNA67_19580.
(4) 2,5-Dioxopentanoate => 2-Oxoglutarate. Reaction R00264. No gene is listed for this step.

Further reactions
L-Alanine <=> D-Alanine (R00401, EC 5.1.1.1). Catalysed by alanine racemase: alr (FNA67_08610).
D-Alanine => D-Alanyl-D-alanine. ATP + 2 D-Alanine <=> ADP + Orthophosphate + D-Alanyl-D-alanine (R01150, EC 6.3.2.4). Catalysed by D-alanine-D-alanine ligase: FNA67_14920.
L-Aspartate <=> D-Aspartate (R00491, EC 5.1.1.13). Catalysed by aspartate racemase: FNA67_02005, FNA67_19940.
D-Glutamine => D-Glutamate. D-Glutamine + H2O <=> D-Glutamate + Ammonia (R01579, EC 3.5.1.2). Catalysed by phosphoribosylformylglycinamidine synthase subunit PurQ / glutaminase: purQ (FNA67_13850).
D-Phenylalanine => Phenylpyruvate. D-Phenylalanine + H2O + Quinone <=> Phenylpyruvate + Ammonia + Hydroquinone (R01374, EC 1.4.5.1). Catalysed by D-amino-acid dehydrogenase: FNA67_00155, FNA67_19625.
LL-2,6-Diaminoheptanedioate <=> meso-2,6-Diaminoheptanedioate (R02735, EC 5.1.1.7). Catalysed by diaminopimelate epimerase: FNA67_19810.
meso-2,6-Diaminoheptanedioate => L-Lysine. meso-2,6-Diaminoheptanedioate <=> L-Lysine + CO2 (R00451, EC 4.1.1.20). Catalysed by diaminopimelate decarboxylase: lysA (FNA67_19470).

Compounds on the reference map, across all species
Pyruvate; L-Glutamate; 2-Oxoglutarate; Oxaloacetate; Glycine; L-Alanine; L-Lysine; L-Aspartate; L-Arginine; L-Glutamine; L-Serine; L-Methionine; L-Ornithine; L-Phenylalanine; Acetaldehyde; L-Cysteine; D-Alanine; Putrescine; L-Histidine; L-Proline; Phenylpyruvate; L-Threonine; D-Glutamate; D-Aspartate; 5-Aminopentanoate; 2,5-Dioxopentanoate; D-Ornithine; N-Acetyl-L-glutamate; LL-2,6-Diaminoheptanedioate; meso-2,6-Diaminoheptanedioate; UDP-N-acetylmuramoyl-L-alanyl-D-glutamate; D-Lysine; D-Serine; D-Proline; D-Arginine; D-Cysteine; D-Glutamine; D-Threonine; D-Methionine; D-Alanyl-D-alanine; 5-Amino-2-oxopentanoic acid; Hydroxyproline; 4-Methylthio-2-oxobutanoic acid; Bacitracin; Cadaverine; D-Lombricine; 5-Oxo-D-proline; D-Phenylalanine; N-Phospho-D-lombricine; 6-Amino-2-oxohexanoate; 2-Amino-4-oxopentanoic acid; cis-4-Hydroxy-D-proline; 1-Pyrroline-2-carboxylate; 5-Guanidino-2-oxopentanoate; 5-D-Glutamyl-D-glutamyl-peptide; (2R,4S)-2,4-Diaminopentanoate; O-D-Alanyl-poly(ribitol phosphate); 1-Pyrroline-4-hydroxy-2-carboxylate; D-Alanyl-alanyl-poly(glycerolphosphate); (2R,5S)-2,5-Diaminohexanoate; N-Acetyl-D-phenylalanine; 2-Amino-5-oxohexanoate; Linatine; 2-Oxo-4-hydroxy-5-aminovalerate; Pyrrole-2-carboxylate; D-Histidine; Staphylopine; (2S)-2-Amino-4-{[(1R)-1-carboxy-2-(1H-imidazol-4-yl)ethyl]amino}butanoate; N-Acetyl-D-glutamate

Related pathways
Glycolysis / Gluconeogenesis; Citrate cycle (TCA cycle); Alanine, aspartate and glutamate metabolism; Glycine, serine and threonine metabolism; Cysteine and methionine metabolism; Lysine biosynthesis; Lysine degradation; Arginine and proline metabolism; Histidine metabolism; Phenylalanine metabolism; Peptidoglycan biosynthesis; Pyruvate metabolism
